Organism: Chlamydomonas reinhardtii
Source: MapMan bin assignment (MapMan 3, JGI v5.5)

Subgroup 1 (3):
CHLRE_03g190050v5, CHLRE_13g592000v5, CHLRE_01g036250v5

Subgroup 2 (1):
CHLRE_01g034900v5

MapMan bin: signalling > calcium;signalling > in sugar and nutrient physiology;protein > postranslational modification > kinase;protein
Parent bin: signalling > calcium;signalling > in sugar and nutrient physiology;protein > postranslational modification
Child terms with annotated genes: signalling > calcium;signalling > in sugar and nutrient physiology;protein > postranslational modification > kinase;protein > postranslational modification (3); signalling > calcium;signalling > in sugar and nutrient physiology;protein > postranslational modification > kinase;protein > postranslational modification;protein (1)
